MapMan bin: Lipid metabolism > glycerolipid biosynthesis > phosphatidylcholine > choline homeostasis > choline kinase
Species: Triticum aestivum
Database: MapMan bin assignment (PLAZA 5.0)
Identifier: 5.2.5.5.2
Parent bin: Lipid metabolism > glycerolipid biosynthesis > phosphatidylcholine > choline homeostasis

Genes assigned to this bin (9):
LOC123060433, LOC123061696, LOC123064776, LOC123068971, LOC123070337, LOC123078790, LOC123142175, LOC123182790, TraesCS3D03G0245000
